FMN biosynthesis in Trinickia symbiotica

Class: Cofactor biosynthesis. Proteins placed by automatic annotation (unreviewed entries).

Sub-pathway: FMN from riboflavin (ATP route)
Step 1 of 1: riboflavin kinase (EC 2.7.1.26); FAD synthase (EC 2.7.7.2). Genes: C0Z20_15305 (A0A2N7X369)
  riboflavin + ATP = FMN + ADP + H(+) [RHEA:14357]
  FMN + ATP + H(+) = FAD + diphosphate [RHEA:17237]
